MapMan bin: Protein modification > phosphorylation > protein kinase (WEE)
Species: Saccharum spontaneum
Database: MapMan bin assignment (PLAZA 5.0)
Identifier: 18.4.19
Parent bin: Protein modification > phosphorylation

Genes assigned to this bin (2):
- Sspon.04G0034320-1C
- Sspon.04G0034320-2D
